Pathway: Pentose and glucuronate interconversions - Brettanomyces bruxellensis
KEGG pathway bbrx00040
Organism: Brettanomyces bruxellensis (Eukaryotes > Fungi > Ascomycetes > Pichiomycetes)
Projected from a reference pathway through KEGG orthologs, so not all of it need apply to this organism.
Class: Metabolism > Carbohydrate metabolism

## Reactions
* D-Glucuronate <=> L-Gulonate. L-Gulonate + NADP+ <=> D-Glucuronate + NADPH + H+ (R01481, EC 1.1.1.2). Catalysed by alcohol dehydrogenase (NADP+): BRETT_000381, BRETT_003508, BRETT_003509, BRETT_003704.
* Xylitol <=> D-Xylulose. Xylitol + NAD+ <=> D-Xylulose + NADH + H+ (R01896, EC 1.1.1.9). Catalysed by D-xylulose reductase: BRETT_002160.
* D-Xylulose <=> D-Xylulose 5-phosphate. ATP + D-Xylulose <=> ADP + D-Xylulose 5-phosphate (R01639, EC 2.7.1.17). Catalysed by xylulokinase: BRETT_002164.
* D-Glucose 1-phosphate => UDP-glucose. UTP + D-Glucose 1-phosphate <=> Diphosphate + UDP-glucose (R00289, EC 2.7.7.9). Catalysed by UTP--glucose-1-phosphate uridylyltransferase: UGP1_1 (BRETT_004368), UGP1_2 (BRETT_004369).
* Xylitol <=> D-Xylose. Xylitol + NADP+ <=> D-Xylose + NADPH + H+ (R01431, EC 1.1.1.307, 1.1.1.431). Catalysed by D-xylose reductase: XYL1 (BRETT_005324).
* D-Xylose => Xylitol. Xylitol + NAD+ <=> D-Xylose + NADH + H+ (R09477, EC 1.1.1.307, 1.1.1.430). Catalysed by D-xylose reductase: XYL1.
* D-Ribulose 5-phosphate <=> D-Xylulose 5-phosphate (R01529, EC 5.1.3.1). Catalysed by ribulose-phosphate 3-epimerase: RPE1 (BRETT_002036).
* D-Ribulose <=> D-Ribulose 5-phosphate. ATP + D-Ribulose <=> ADP + D-Ribulose 5-phosphate (R01526, EC 2.7.1.47). Catalysed by D-ribulokinase: BRETT_005283.
* D-Arabitol <=> D-Ribulose. D-Arabitol + NAD+ <=> D-Ribulose + NADH + H+ (R07134, EC 1.1.1.250). Catalysed by D-arabinitol 2-dehydrogenase: BRETT_005031.
